Malonyl-CoA biosynthesis in Sporomusa termitida

Class: Lipid metabolism. Proteins placed by automatic annotation (unreviewed entries).

Sub-pathway: malonyl-CoA from acetyl-CoA
Step 1 of 1: biotin carboxylase (EC 6.3.4.14). Genes: accC (SPTER_37640, A0A517DYA2)
  N(6)-biotinyl-L-lysyl-[protein] + hydrogencarbonate + ATP = N(6)-carboxybiotinyl-L-lysyl-[protein] + ADP + phosphate + H(+) [RHEA:13501]
